Pyrimidine salvage in Lelliottia steviae LST-1

Genome GCF_015209785.1 (Gammaproteobacteria); 2 of 11 orthologous groups present.

- NrdB, Ribonucleotide reductase beta subunit (COG0208; EC 1.17.4.1): INR88_RS06870 (WP_193988772.1, 376 aa)
  a 2'-deoxyribonucleoside 5'-diphosphate + [thioredoxin]-disulfide + H2O = a ribonucleoside 5'-diphosphate + [thioredoxin]-dithiol
- NrdA, Ribonucleotide reductase alpha subunit (COG0209; EC 1.17.4.1): INR88_RS06875 (WP_062569019.1, 761 aa)
  a 2'-deoxyribonucleoside 5'-diphosphate + [thioredoxin]-disulfide + H2O = a ribonucleoside 5'-diphosphate + [thioredoxin]-dithiol
Not found in this genome: Cdd (COG0295), SsnA (COG0402), Upp (COG0035), PyrR (COG2065), Udk (COG0572), DeoA (COG0213), Tdk (COG1435), Udp (COG2820), URH1 (COG1957)
